Organism: Arabidopsis thaliana
Source: MapMan bin assignment (PLAZA 5.0)

Genes assigned to this bin (2):
- TBP1
- TBP2 (TATA binding protein 2)

MapMan bin: RNA biosynthesis > RNA polymerase III-dependent transcription > TATA-box-binding protein (TBP)
Identifier: 15.4.1
Parent bin: RNA biosynthesis > RNA polymerase III-dependent transcription
